Hydrogen sulfide biosynthesis in Zymomonas mobilis subsp. mobilis ATCC 10988

Class: Sulfur metabolism. Proteins placed by automatic annotation (unreviewed entries).

Sub-pathway: sulfite from sulfate
Step 1 of 3: sulfate adenylyltransferase (EC 2.7.7.4). Genes: cysD (Zmob_1194, A0A0H3G2J2)
  sulfate + ATP + H(+) = adenosine 5'-phosphosulfate + diphosphate [RHEA:18133]
Step 1 of 3: sulfate adenylyltransferase (EC 2.7.7.4); adenylyl-sulfate kinase (EC 2.7.1.25). Genes: cysN (Zmob_1195, A0A0H3G2V4)
  sulfate + ATP + H(+) = adenosine 5'-phosphosulfate + diphosphate [RHEA:18133]
  adenosine 5'-phosphosulfate + ATP = 3'-phosphoadenylyl sulfate + ADP + H(+) [RHEA:24152]
Step 2 of 3: adenylyl-sulfate kinase (EC 2.7.1.25). Genes: cysC (Zmob_1196, A0A0H3FYY4)
  adenosine 5'-phosphosulfate + ATP = 3'-phosphoadenylyl sulfate + ADP + H(+) [RHEA:24152]
Step 3 of 3: phosphoadenylyl-sulfate reductase (thioredoxin) (EC 1.8.4.8). Genes: cysH (Zmob_1192, A0A0H3G797)
  [thioredoxin]-disulfide + sulfite + adenosine 3',5'-bisphosphate + 2 H(+) = [thioredoxin]-dithiol + 3'-phosphoadenylyl sulfate [RHEA:11724]

Sub-pathway: hydrogen sulfide from sulfite (NADPH route)
Step 1 of 1: assimilatory sulfite reductase (NADPH) (EC 1.8.1.2). Genes: cysI (Zmob_1191, A0A0H3FYX9), cysJ (Zmob_1190, A0A0H3G2U7)
  hydrogen sulfide + 3 NADP(+) + 3 H2O = sulfite + 3 NADPH + 4 H(+) [RHEA:13801]
